EMBL GEMs Bifidobacterium psychraerophilum LMG 21775: genome-scale metabolic model of Bifidobacterium psychraerophilum LMG 21775
Built automatically with CarveMe from the RefSeq genome (Machado et al. 2018, PMID 30192979).

The model has 1134 reactions, 860 metabolites and 528 genes. Metabolites by compartment: cytosol 595, periplasm 150, extracellular space 115.
The model file names no subsystems; reactions are grouped by the subsystem or pathway that their identifiers have in BiGG, VMH, KEGG or MetaCyc, so a group may be only a fragment of its pathway.

Subsystems (reactions, genes):
- Exchange and demand reactions: 114, 0
- Transport, Inner Membrane: 106, 57
- Glycerophospholipid metabolism: 95, 8
- Transport: 73, 79
- Cell Envelope Biosynthesis: 68, 33
- Cofactor and Prosthetic Group Biosynthesis: 67, 49
- Alternate Carbon Metabolism: 57, 50
- Nucleotide Salvage Pathway: 48, 31
- Transport, Outer Membrane Porin: 39, 1
- Inorganic Ion Transport and Metabolism: 33, 12
- Arginine and proline metabolism: 30, 24
- Methionine Metabolism: 24, 14
- Transport, extracellular: 23, 16
- Purine and Pyrimidine Biosynthesis: 23, 25
- Tyrosine, Tryptophan, and Phenylalanine Metabolism: 19, 20
- Glycolysis / Gluconeogenesis: 18, 22
- Reactions with no subsystem: 16, 10
- Valine, leucine, and isoleucine metabolism: 15, 10
- Murein Recycling: 13, 2
- Threonine and Lysine Metabolism: 12, 15
- Pyruvate metabolism: 10, 10
- Histidine metabolism: 10, 10
- Oxidative Phosphorylation: 10, 11
- Murein Biosynthesis: 10, 4
- Cysteine Metabolism: 8, 7
- Alanine and Aspartate Metabolism: 8, 10
- Carbohydrates and related molecules: 8, 6
- Glycine and Serine Metabolism: 8, 9
- Pentose phosphate pathway: 8, 8
- Citric Acid Cycle: 7, 7
- Folate Metabolism: 7, 4
- Transport, Outer Membrane: 6, 1
- Lysine metabolism: 6, 4
- Sterol Biosynthesis: 6, 2
- Polyprenyl Metabolism: 5, 2
- Glutamate metabolism: 5, 5
- Vitamins and Cofactor Biosynthesis: 5, 2
- Amino acids and related molecules: 5, 3
- Tyrosine metabolism: 4, 2
- Aromatic Compounds Degradation, B Ketoadipate pathway: 4, 2
- Butanoate metabolism: 4, 3
- Nucleotide Metabolism: 4, 3
- Galactose metabolism: 4, 2
- Xylan Metabolism: 4, 2
- Anaplerotic Reactions: 4, 4
- Membrane Lipid Metabolism: 3, 0
- Methylglyoxal Metabolism: 3, 5
- 4 hydroxyphenylacetate catabolism: 3, 2
- Fatty Acid Metabolism: 3, 0
- Thiamine metabolism: 2, 2
- Glycerolipid metabolism: 2, 2
- Starch and sucrose metabolism: 2, 5
- Aromatic Compound degradation: 2, 0
- Pyrimidine metabolism: 2, 1
- Fatty acid activation: 2, 1
- Fatty acid synthesis: 2, 0
- Fructose and mannose metabolism: 2, 1
- Glucan Metabolism: 2, 2
- Glyoxylate Metabolism: 2, 2
- Glycine, serine, alanine, and threonine metabolism: 2, 2
- Mannitol Metabolism: 2, 1
- Biomass and maintenance functions: 2, 2
- Amino Acid Metabolism: 2, 4
- Sulfur metabolism: 2, 0
- TCA cycle: 2, 2
- Gluconeogenesis: 2, 0
- Respiration: 2, 2
- Urea cycle and metabolism of amino groups: 1, 0
- Aminosugars metabolism: 1, 1
- Carbohydrate Metabolism: 1, 0
- Coenzymes and prosthetic groups: 1, 1
- Purine metabolism (De novo): 1, 2
- IMP Biosynthesis: 1, 0
- Stickland Reaction: 1, 0
- Cellulose Metabolism: 1, 1
- Purine metabolism: 1, 0
- UTP/CTP de novo Synthesis: 1, 1
- Phosphate and sulfur: 1, 0
- Membrane bioenergetics: 1, 1
- Central Metabolism: 1, 1
- Putative Transporters: 1, 1
- Glyoxylate and dicarboxylate metabolism: 1, 1
- Glutathione metabolism: 1, 1
- Nitrogen metabolism: 1, 1
- Laminarine Metabolism: 1, 2
- Inositol phosphate metabolism: 1, 1
- Energy Metabolism: 1, 0
- NAD Metabolism: 1, 1
- Nicotinate and nicotinamide metabolism: 1, 1
- Other: 1, 0
- Nitrite metabolism: 1, 1
- Folate biosynthesis: 1, 0
- CoA Biosynthesis: 1, 0
- Nucleotides and nucleic acids: 1, 1
- Raffinose Metabolism: 1, 1
- Alternate Carbon source: 1, 1
- Secondary transporters: 1, 0
- Lipopolysaccharide biosynthesis: 1, 1
- Cofactor and Prosthetic Group Metabolism: 1, 3
- Tryptophan metabolism: 1, 2

Biomass reaction Biomass reaction: 0.000215957 10-Formyltetrahydrofolate + 0.497466 L-Alanine + 0.000215957 S-Adenosyl-L-methionine + 0.286451 L-Arginine + 0.233442 L-Asparagine + 0.233442 L-Aspartate + 52.4155 ATP + 0.00504062 Calcium + 0.00504062 Chloride + 0.000557809 Coenzyme A + 9.68419e-05 Co2+ + 0.129292 CTP + 0.000686609 Cu2+ + 0.0886878 L-Cysteine + 0.0253397 DATP + 0.0261638 DCTP + 0.0261638 DGTP + 0.0253397 DTTP + 0.000215957 Flavin adenine dinucleotide oxidized + 0.00650293 Fe2+ + 0.00756142 Fe3+ + 0.254849 L-Glutamine + 0.254849 L-Glutamate + 0.59329 Glycine + 0.208303 GTP + 47.0666 H2O + 0.0917461 L-Histidine + 0.281354 L-Isoleucine + 0.189029 Potassium + 0.436303 L-Leucine + 0.332324 L-Lysine + 0.148832 L-Methionine + 0.00840103 Magnesium + 0.000215957 5,10-Methylenetetrahydrofolate + 0.000669178 Mn2+ + 9.68419e-05 Menaquinol 8 + 0.00177318 Nicotinamide adenine dinucleotide + 0.000432883 Nicotinamide adenine dinucleotide phosphate + 0.179414 L-Phenylalanine + 0.214074 L-Proline + 0.000215957 Pyridoxal 5'-phosphate + 0.000215957 Riboflavin + 0.208977 L-Serine + 0.004201 Sulfate + 0.000215957 5,6,7,8-Tetrahydrofolate + 0.000215957 Thiamine diphosphate + 0.245675 L-Threonine + 0.0550478 L-Tryptophan + 0.133541 L-Tyrosine + 0.0968419 Undecaprenyl-diphospho-N-acetylmuramoyl-(N-acetylglucosamine)-L-ala-D-glu-meso-2,6-diaminopimeloyl-D-ala-D-ala + 0.139553 UTP + 0.409798 L-Valine + 0.000330231 Zinc => 52.2462 ADP + 52.2462 H+ + 52.242 Phosphate + 0.749462 Diphosphate